Guanine degradation in Pandoraea terrigena

Class: Purine metabolism. Proteins placed by automatic annotation (unreviewed entries).

Sub-pathway: xanthine from guanine
Step 1 of 1: guanine deaminase (EC 3.5.4.3). Genes: PTE31013_04092 (A0A5E4XSE6)
  guanine + H2O + H(+) = xanthine + NH4(+) [RHEA:14665]
